MapMan bin: protein > synthesis > ribosome biogenesis > BRIX
Species: Eucalyptus grandis
Database: MapMan bin assignment (MapMan 3, Phytozome 201)
Identifier: 29.2.2.50
Parent bin: protein > synthesis > ribosome biogenesis

Genes assigned to this bin (2):
- LOC104438427 (ribosome production factor 2 homolog)
- LOC104426765 (peter Pan-like protein)
